Organism: Thermobacillus composti KWC4. Proteins placed by automatic annotation (unreviewed entries).

Other members. Genes: Theco_2968 (L0EH64)

Pathway: nitrate reduction (assimilation) (nitrogen metabolism) in Thermobacillus composti KWC4.
